Tricarboxylic acid cycle in Cercopithifilaria johnstoni

Class: Carbohydrate metabolism. Proteins placed by automatic annotation (unreviewed entries).

Sub-pathway: isocitrate from oxaloacetate
Step 1 of 2: citrate synthase (unknown stereospecificity) (EC 2.3.3.16); citrate (Si)-synthase (EC 2.3.3.1). Genes: CJOHNSTONI_LOCUS168 (A0A8J2MH20)
  oxaloacetate + acetyl-CoA + H2O = citrate + CoA + H(+) [RHEA:16845]
Step 2 of 2: aconitate hydratase (EC 4.2.1.3). Genes: CJOHNSTONI_LOCUS7942 (A0A8J2PWW0)
  citrate = D-threo-isocitrate [RHEA:10336]

Sub-pathway: succinate from succinyl-CoA (ligase route)
Step 1 of 1: succinate--CoA ligase (ADP-forming) (EC 6.2.1.5); succinate--CoA ligase (GDP-forming) (EC 6.2.1.4). Genes: CJOHNSTONI_LOCUS3574 (A0A8J2PSB3), CJOHNSTONI_LOCUS3893 (A0A8J2Q2V1)
  succinate + ATP + CoA = succinyl-CoA + ADP + phosphate [RHEA:17661]
  GTP + succinate + CoA = succinyl-CoA + GDP + phosphate [RHEA:22120]

Sub-pathway: fumarate from succinate (eukaryal route)
Step 1 of 1: succinate dehydrogenase (EC 1.3.5.1). Genes: CJOHNSTONI_LOCUS9491 (A0A8J2M4S4), CJOHNSTONI_LOCUS8866 (A0A8J2MAX5), CJOHNSTONI_LOCUS8867 (A0A8J2MTF1)
  a quinone + succinate = fumarate + a quinol [RHEA:40523]

Not placed at a step:
Other members. Genes: CJOHNSTONI_LOCUS10461 (A0A8J2MFH7)
